Pathway: Glycerolipid metabolism - Thiolapillus brandeum
KEGG pathway tbn00561
Organism: Thiolapillus brandeum (Prokaryotes > Bacteria > other Gammaproteobacteria > Thiolapillus)
Genes are placed on KEGG's reference pathway by orthology. The organism may not use every step.
Class: Metabolism > Lipid metabolism

[Reactions]
1-Acyl-sn-glycerol 3-phosphate => Phosphatidate. Phosphatidate + CoA <=> 1-Acyl-sn-glycerol 3-phosphate + Acyl-CoA (R02241, EC 2.3.1.51). Catalysed by 1-acyl-sn-glycerol-3-phosphate acyltransferase: TBH_C0005.
Acyl phosphate + sn-Glycerol 3-phosphate => 1-Acyl-sn-glycerol 3-phosphate. Acyl phosphate + sn-Glycerol 3-phosphate <=> 1-Acyl-sn-glycerol 3-phosphate + Orthophosphate (R12241, EC 2.3.1.275). Catalysed by acyl phosphate:glycerol-3-phosphate acyltransferase: TBH_C2060.
1,2-Diacyl-sn-glycerol => Phosphatidate. ATP + 1,2-Diacyl-sn-glycerol <=> ADP + Phosphatidate (R02240, EC 2.7.1.107). Catalysed by diacylglycerol kinase (ATP): TBH_C0131.
D-Glycerate => 2-Phospho-D-glycerate. D-Glycerate + ATP <=> 2-Phospho-D-glycerate + ADP (R08572, EC 2.7.1.165). Catalysed by glycerate 2-kinase: TBH_C1328.
Acyl-[acyl-carrier protein] => Acyl phosphate. Acyl-[acyl-carrier protein] + Orthophosphate <=> Acyl phosphate + Acyl-carrier protein (R12240, EC 2.3.1.274). Catalysed by phosphate acyltransferase: TBH_C1430.
